# Dioxin degradation - Streptomyces koyangensis
KEGG pathway sky00621
Organism: Streptomyces koyangensis (Prokaryotes > Bacteria > Actinomycetota > Streptomyces)
Genes are placed on KEGG's reference pathway by orthology. The organism may not use every step.
Class: Metabolism > Xenobiotics biodegradation and metabolism

Reactions
- 2-Hydroxy-2,4-pentadienoate => 4-Hydroxy-2-oxopentanoate. 2-Hydroxy-2,4-pentadienoate + H2O <=> 4-Hydroxy-2-oxopentanoate (R02601, EC 4.2.1.80). Catalysed by 2-keto-4-pentenoate hydratase: D0C37_31225.
- 4-Hydroxy-2-oxopentanoate => Pyruvate + Acetaldehyde. Acetaldehyde + Pyruvate <=> 4-Hydroxy-2-oxopentanoate (R00750, EC 4.1.3.39). Catalysed by 4-hydroxy 2-oxovalerate aldolase: dmpG (D0C37_31235).
- Acetaldehyde => Acetyl-CoA. Acetaldehyde + CoA + NAD+ <=> Acetyl-CoA + NADH + H+ (R00228, EC 1.2.1.10). Catalysed by acetaldehyde dehydrogenase: D0C37_31230.
